One subsystem of 9785 (GEMsforTrophicLevels), a genome-scale metabolic model of Loxodonta africana: 4114 reactions and 590 genes (part 19 of 19).

- 1-Linoleoylglycerophosphocholine (Delta 9,12) [extracellular] -> 1-Linoleoylglycerophosphocholine (Delta 9,12) [cytosol]. Transport of 1-Linoleoylglycerophosphocholine (Delta 9, 12), Vescicular (EC 3.6.3.44, 3.6.3.1), no gene assigned. PMID 10856719.
- ATP [cytosol] + H2O [cytosol] + 1-Myristoylglycerophosphocholine [cytosol] -> ADP [cytosol] + H+ [cytosol] + Pi [cytosol] + 1-Myristoylglycerophosphocholine [extracellular]. Transport of 1-Myristoylglycerophosphocholine (EC 3.6.3.44, 3.6.3.1), encoded by ATP8B1 or ATP10A or ATP8B2 or ABCA1 or ABCB4. PMID 9070263, 11355874, 25947375.
- 1-Myristoylglycerophosphocholine [extracellular] -> 1-Myristoylglycerophosphocholine [cytosol]. Transport of 1-Myristoylglycerophosphocholine, Vescicular, no gene assigned. PMID 10856719.
- ATP [cytosol] + H2O [cytosol] + 1-Pentadecanoylglycerophosphocholine, Sn1-Lpc (15:0) [cytosol] -> ADP [cytosol] + H+ [cytosol] + Pi [cytosol] + 1-Pentadecanoylglycerophosphocholine, Sn1-Lpc (15:0) [extracellular]. Transport of 1-Pentadecanoylglycerophosphocholine, Sn1-Lpc (15:0) (EC 3.6.3.44, 3.6.3.1), encoded by ATP8B1 or ATP10A or ATP8B2 or ABCA1 or ABCB4. PMID 9070263, 11355874, 25947375.
- 1-Pentadecanoylglycerophosphocholine, Sn1-Lpc (15:0) [extracellular] -> 1-Pentadecanoylglycerophosphocholine, Sn1-Lpc (15:0) [cytosol]. Transport of 1-Pentadecanoylglycerophosphocholine, Sn1-Lpc (15:0), Vescicular, no gene assigned. PMID 10856719.
- ATP [cytosol] + H2O [cytosol] + 1-Octadeca-Trienoylglycerophosphocholine, Sn1-Lpc (18:3, Delta 9, 12, 15) [cytosol] -> ADP [cytosol] + H+ [cytosol] + Pi [cytosol] + 1-Octadeca-Trienoylglycerophosphocholine, Sn1-Lpc (18:3, Delta 9, 12, 15) [extracellular]. Transport of 1-Octadeca-Trienoylglycerophosphocholine, Sn1-Lpc (18:3, Delta 9, 12, 15) (EC 3.6.3.44, 3.6.3.1), encoded by ATP8B1 or ATP10A or ATP8B2 or ABCA1 or ABCB4. PMID 9070263, 11355874, 25947375.
- 1-Octadeca-Trienoylglycerophosphocholine, Sn1-Lpc (18:3, Delta 9, 12, 15) [extracellular] -> 1-Octadeca-Trienoylglycerophosphocholine, Sn1-Lpc (18:3, Delta 9, 12, 15) [cytosol]. Transport of 1-Octadeca-Trienoylglycerophosphocholine, Sn1-Lpc (18:3, Delta 9, 12, 15), Vescicular, no gene assigned. PMID 10856719.
- ATP [cytosol] + H2O [cytosol] + 1-Octadeca-Trienoylglycerophosphocholine, Sn1-Lpc (18:3, Delta 6, 9, 12) [cytosol] -> ADP [cytosol] + H+ [cytosol] + Pi [cytosol] + 1-Octadeca-Trienoylglycerophosphocholine, Sn1-Lpc (18:3, Delta 6, 9, 12) [extracellular]. Transport of 1-Octadeca-Trienoylglycerophosphocholine, Sn1-Lpc (18:3, Delta 6, 9, 12) (EC 3.6.3.44, 3.6.3.1), encoded by ATP8B1 or ATP10A or ATP8B2 or ABCA1 or ABCB4. PMID 9070263, 11355874, 25947375.
- 1-Octadeca-Trienoylglycerophosphocholine, Sn1-Lpc (18:3, Delta 6, 9, 12) [extracellular] -> 1-Octadeca-Trienoylglycerophosphocholine, Sn1-Lpc (18:3, Delta 6, 9, 12) [cytosol]. Transport of 1-Octadeca-Trienoylglycerophosphocholine, Sn1-Lpc (18:3, Delta 6, 9, 12), Vescicular, no gene assigned. PMID 10856719.
- ATP [cytosol] + H2O [cytosol] + 1-Nonadecanoylglycerophosphocholine, Sn1-Lpc (19:0) [cytosol] -> ADP [cytosol] + H+ [cytosol] + Pi [cytosol] + 1-Nonadecanoylglycerophosphocholine, Sn1-Lpc (19:0) [extracellular]. Transport of 1-NoNADecanoylglycerophosphocholine, Sn1-Lpc (19:0) (EC 3.6.3.44, 3.6.3.1), encoded by ATP8B1 or ATP10A or ATP8B2 or ABCA1 or ABCB4. PMID 9070263, 11355874, 25947375.
- 1-Nonadecanoylglycerophosphocholine, Sn1-Lpc (19:0) [extracellular] -> 1-Nonadecanoylglycerophosphocholine, Sn1-Lpc (19:0) [cytosol]. Transport of 1-NoNADecanoylglycerophosphocholine, Sn1-Lpc (19:0), Vescicular (EC 3.6.3.44, 3.6.3.1), no gene assigned. PMID 10856719.
- ATP [cytosol] + H2O [cytosol] + 1-Eicosenoylglycerophosphocholine (Delta 11) ,Sn1-Lpc (20:1) [cytosol] -> ADP [cytosol] + H+ [cytosol] + Pi [cytosol] + 1-Eicosenoylglycerophosphocholine (Delta 11) ,Sn1-Lpc (20:1) [extracellular]. Transport of 1-Eicosenoylglycerophosphocholine (Delta 11) , Sn1-Lpc (20:1) (EC 3.6.3.44, 3.6.3.1), encoded by ATP8B1 or ATP10A or ATP8B2 or ABCA1 or ABCB4. PMID 9070263, 11355874, 25947375.
- 1-Eicosenoylglycerophosphocholine (Delta 11) ,Sn1-Lpc (20:1) [extracellular] -> 1-Eicosenoylglycerophosphocholine (Delta 11) ,Sn1-Lpc (20:1) [cytosol]. Transport of 1-Eicosenoylglycerophosphocholine (Delta 11) , Sn1-Lpc (20:1), Vescicular (EC 3.6.3.44, 3.6.3.1), no gene assigned. PMID 10856719.
- ATP [cytosol] + H2O [cytosol] + 1-Dihomo-Linolenoylglycerophosphocholine (20:3, Delta 8, 11, 14), Lysopc A C20:3 [cytosol] -> ADP [cytosol] + H+ [cytosol] + Pi [cytosol] + 1-Dihomo-Linolenoylglycerophosphocholine (20:3, Delta 8, 11, 14), Lysopc A C20:3 [extracellular]. Transport of 1-Dihomo-Linolenoylglycerophosphocholine (20:3, Delta 8, 11, 14), Lysopc A C20:3 (EC 3.6.3.44, 3.6.3.1), encoded by ATP8B1 or ATP10A or ATP8B2 or ABCA1 or ABCB4. PMID 9070263, 11355874, 25947375.
- 1-Dihomo-Linolenoylglycerophosphocholine (20:3, Delta 8, 11, 14), Lysopc A C20:3 [extracellular] -> 1-Dihomo-Linolenoylglycerophosphocholine (20:3, Delta 8, 11, 14), Lysopc A C20:3 [cytosol]. Transport of 1-Dihomo-Linolenoylglycerophosphocholine (20:3, Delta 8, 11, 14), Lysopc A C20:3, Vescicular (EC 3.6.3.44, 3.6.3.1), no gene assigned. PMID 10856719.
- ATP [cytosol] + H2O [cytosol] + 1-Eicosatetraenoylglycerophosphocholine (Delta 8, 11, 14, 17), Sn1-Lpc (20:4) [cytosol] -> ADP [cytosol] + H+ [cytosol] + Pi [cytosol] + 1-Eicosatetraenoylglycerophosphocholine (Delta 8, 11, 14, 17), Sn1-Lpc (20:4) [extracellular]. Transport of 1-Eicosatetraenoylglycerophosphocholine (Delta 8, 11, 14, 17), Sn1-Lpc (20:4) (EC 3.6.3.44, 3.6.3.1), encoded by ATP8B1 or ATP10A or ATP8B2 or ABCA1 or ABCB4. PMID 9070263, 11355874, 25947375.
- 1-Eicosatetraenoylglycerophosphocholine (Delta 8, 11, 14, 17), Sn1-Lpc (20:4) [extracellular] -> 1-Eicosatetraenoylglycerophosphocholine (Delta 8, 11, 14, 17), Sn1-Lpc (20:4) [cytosol]. Transport of 1-Eicosatetraenoylglycerophosphocholine (Delta 8, 11, 14, 17), Sn1-Lpc (20:4), Vescicular (EC 3.6.3.44, 3.6.3.1), no gene assigned. PMID 10856719.
- ATP [cytosol] + H2O [cytosol] + 1-Eicosapentenoylglycerophosphocholine (Delta 5, 8, 11, 14, 17), Sn1-Lpc (20:5) [cytosol] -> ADP [cytosol] + H+ [cytosol] + Pi [cytosol] + 1-Eicosapentenoylglycerophosphocholine (Delta 5, 8, 11, 14, 17), Sn1-Lpc (20:5) [extracellular]. Transport of 1-Eicosapentenoylglycerophosphocholine (Delta 5, 8, 11, 14, 17), Sn1-Lpc (20:5) (EC 3.6.3.44, 3.6.3.1), encoded by ATP8B1 or ATP10A or ATP8B2 or ABCA1 or ABCB4. PMID 9070263, 11355874, 25947375.
- 1-Eicosapentenoylglycerophosphocholine (Delta 5, 8, 11, 14, 17), Sn1-Lpc (20:5) [extracellular] -> 1-Eicosapentenoylglycerophosphocholine (Delta 5, 8, 11, 14, 17), Sn1-Lpc (20:5) [cytosol]. Transport of 1-Eicosapentenoylglycerophosphocholine (Delta 5, 8, 11, 14, 17), Sn1-Lpc (20:5), Vescicular (EC 3.6.3.44, 3.6.3.1), no gene assigned. PMID 10856719.
- ATP [cytosol] + H2O [cytosol] + 1-Docosatetraenoylglycerophosphocholine (Delta 7, 10, 13, 16), Sn1-Lpc (22:4) [cytosol] -> ADP [cytosol] + H+ [cytosol] + Pi [cytosol] + 1-Docosatetraenoylglycerophosphocholine (Delta 7, 10, 13, 16), Sn1-Lpc (22:4) [extracellular]. Transport of 1-Docosatetraenoylglycerophosphocholine (Delta 7, 10, 13, 16), Sn1-Lpc (22:4) (EC 3.6.3.44, 3.6.3.1), encoded by ATP8B1 or ATP10A or ATP8B2 or ABCA1 or ABCB4. PMID 9070263, 11355874, 25947375.
- 1-Docosatetraenoylglycerophosphocholine (Delta 7, 10, 13, 16), Sn1-Lpc (22:4) [extracellular] -> 1-Docosatetraenoylglycerophosphocholine (Delta 7, 10, 13, 16), Sn1-Lpc (22:4) [cytosol]. Transport of 1-Docosatetraenoylglycerophosphocholine (Delta 7, 10, 13, 16), Sn1-Lpc (22:4), Vescicular (EC 3.6.3.44, 3.6.3.1), no gene assigned. PMID 10856719.
- ATP [cytosol] + H2O [cytosol] + 1-Docosapentenoylglycerophosphocholine (Delta 7, 10, 13, 16, 19), Sn1-Lpc (22:5)-W3 [cytosol] -> ADP [cytosol] + H+ [cytosol] + Pi [cytosol] + 1-Docosapentenoylglycerophosphocholine (Delta 7, 10, 13, 16, 19), Sn1-Lpc (22:5)-W3 [extracellular]. Transport of 1-Docosapentenoylglycerophosphocholine (Delta 7, 10, 13, 16, 19), Sn1-Lpc (22:5)-W3 (EC 3.6.3.44, 3.6.3.1), encoded by ATP8B1 or ATP10A or ATP8B2 or ABCA1 or ABCB4. PMID 9070263, 11355874, 25947375.
- 1-Docosapentenoylglycerophosphocholine (Delta 7, 10, 13, 16, 19), Sn1-Lpc (22:5)-W3 [extracellular] -> 1-Docosapentenoylglycerophosphocholine (Delta 7, 10, 13, 16, 19), Sn1-Lpc (22:5)-W3 [cytosol]. Transport of 1-Docosapentenoylglycerophosphocholine (Delta 7, 10, 13, 16, 19), Sn1-Lpc (22:5)-W3, Vescicular (EC 3.6.3.44, 3.6.3.1), no gene assigned. PMID 10856719.
- ATP [cytosol] + H2O [cytosol] + 1-Docosapentenoylglycerophosphocholine (Delta 4, 7, 10, 13, 16), Sn1-Lpc (22:5)-W6 [cytosol] -> ADP [cytosol] + H+ [cytosol] + Pi [cytosol] + 1-Docosapentenoylglycerophosphocholine (Delta 4, 7, 10, 13, 16), Sn1-Lpc (22:5)-W6 [extracellular]. Transport of 1-Docosapentenoylglycerophosphocholine (Delta 4, 7, 10, 13, 16), Sn1-Lpc (22:5)-W6 (EC 3.6.3.44, 3.6.3.1), encoded by ATP8B1 or ATP10A or ATP8B2 or ABCA1 or ABCB4. PMID 9070263, 11355874, 25947375.
- 1-Docosapentenoylglycerophosphocholine (Delta 4, 7, 10, 13, 16), Sn1-Lpc (22:5)-W6 [extracellular] -> 1-Docosapentenoylglycerophosphocholine (Delta 4, 7, 10, 13, 16), Sn1-Lpc (22:5)-W6 [cytosol]. Transport of 1-Docosapentenoylglycerophosphocholine (Delta 4, 7, 10, 13, 16), Sn1-Lpc (22:5)-W6, Vescicular (EC 3.6.3.44, 3.6.3.1), no gene assigned. PMID 10856719.
- ATP [cytosol] + H2O [cytosol] + 1-Lignocericylglycerophosphocholine (24:0), Lysopc A C24 [cytosol] -> ADP [cytosol] + H+ [cytosol] + Pi [cytosol] + 1-Lignocericylglycerophosphocholine (24:0), Lysopc A C24 [extracellular]. Transport of 1-Lignocericylglycerophosphocholine (24:0), Lysopc A C24 (EC 3.6.3.44, 3.6.3.1), encoded by ATP8B1 or ATP10A or ATP8B2 or ABCA1 or ABCB4. PMID 9070263, 11355874, 25947375.
- 1-Lignocericylglycerophosphocholine (24:0), Lysopc A C24 [extracellular] -> 1-Lignocericylglycerophosphocholine (24:0), Lysopc A C24 [cytosol]. Transport of 1-Lignocericylglycerophosphocholine (24:0), Lysopc A C24, Vescicular (EC 3.6.3.44, 3.6.3.1), no gene assigned. PMID 10856719.
- ATP [cytosol] + H2O [cytosol] + 1-Oleoylglycerophosphocholine (Delta 9) [cytosol] -> ADP [cytosol] + H+ [cytosol] + Pi [cytosol] + 1-Oleoylglycerophosphocholine (Delta 9) [extracellular]. Transport of 1-Oleoylglycerophosphocholine (Delta 9) (EC 3.6.3.44, 3.6.3.1), encoded by ATP8B1 or ATP10A or ATP8B2 or ABCA1 or ABCB4. PMID 9070263, 11355874, 25947375.
- 1-Oleoylglycerophosphocholine (Delta 9) [extracellular] -> 1-Oleoylglycerophosphocholine (Delta 9) [cytosol]. Transport of 1-Oleoylglycerophosphocholine (Delta 9), Vescicular (EC 3.6.3.44, 3.6.3.1), no gene assigned. PMID 10856719.
- ATP [cytosol] + H2O [cytosol] + 1-Palmitoleoylglycerophosphocholine (Delta 9) [cytosol] -> ADP [cytosol] + H+ [cytosol] + Pi [cytosol] + 1-Palmitoleoylglycerophosphocholine (Delta 9) [extracellular]. Transport of 1-Palmitoleoylglycerophosphocholine (Delta 9) (EC 3.6.3.44, 3.6.3.1), encoded by ATP8B1 or ATP10A or ATP8B2 or ABCA1 or ABCB4. PMID 9070263, 11355874, 25947375.
- 1-Palmitoleoylglycerophosphocholine (Delta 9) [extracellular] -> 1-Palmitoleoylglycerophosphocholine (Delta 9) [cytosol]. Transport of 1-Palmitoleoylglycerophosphocholine (Delta 9), Vescicular (EC 3.6.3.44, 3.6.3.1), no gene assigned. PMID 10856719.
- ATP [cytosol] + H2O [cytosol] + 1-Stearoylglycerophosphocholine [cytosol] -> ADP [cytosol] + H+ [cytosol] + Pi [cytosol] + 1-Stearoylglycerophosphocholine [extracellular]. Transport of 1-Stearoylglycerophosphocholine (EC 3.6.3.44, 3.6.3.1), encoded by ATP8B1 or ATP10A or ATP8B2 or ABCA1 or ABCB4. PMID 9070263, 11355874, 25947375.
- 1-Stearoylglycerophosphocholine [extracellular] -> 1-Stearoylglycerophosphocholine [cytosol]. Transport of 1-Stearoylglycerophosphocholine, Vescicular (EC 3.6.3.44, 3.6.3.1), no gene assigned. PMID 10856719.
- ATP [cytosol] + H2O [cytosol] + 1-Didecanoylglycerophosphoethanolamine (C12:0 Pe) [cytosol] -> ADP [cytosol] + H+ [cytosol] + Pi [cytosol] + 1-Didecanoylglycerophosphoethanolamine (C12:0 Pe) [extracellular]. Transport of 1-Didecanoylglycerophosphoethanolamine (C12:0 Pe) (EC 3.6.3.1), encoded by ATP11C or ATP11A. PMID 25947375.
- 1-Didecanoylglycerophosphoethanolamine (C12:0 Pe) [extracellular] -> 1-Didecanoylglycerophosphoethanolamine (C12:0 Pe) [cytosol]. Transport of 1-Didecanoylglycerophosphoethanolamine (C12:0 Pe), Vescicular (EC 3.6.3.44, 3.6.3.1), no gene assigned. PMID 10856719.
- ATP [cytosol] + H2O [cytosol] + 1-Tridecanoylglycerophosphoethanolamine (C13:0 Pe) [cytosol] -> ADP [cytosol] + H+ [cytosol] + Pi [cytosol] + 1-Tridecanoylglycerophosphoethanolamine (C13:0 Pe) [extracellular]. Transport of 1-Tridecanoylglycerophosphoethanolamine (C13:0 Pe) (EC 3.6.3.1), encoded by ATP11C or ATP11A. PMID 25947375.
- 1-Tridecanoylglycerophosphoethanolamine (C13:0 Pe) [extracellular] -> 1-Tridecanoylglycerophosphoethanolamine (C13:0 Pe) [cytosol]. Transport of 1-Tridecanoylglycerophosphoethanolamine (C13:0 Pe), Vescicular (EC 3.6.3.44, 3.6.3.1), no gene assigned. PMID 10856719.
- ATP [cytosol] + H2O [cytosol] + 1-Myristoylglycerophosphoethanolamine (C14:0 Pe) [cytosol] -> ADP [cytosol] + H+ [cytosol] + Pi [cytosol] + 1-Myristoylglycerophosphoethanolamine (C14:0 Pe) [extracellular]. Transport of 1-Myristoylglycerophosphoethanolamine (C14:0 Pe) (EC 3.6.3.1), encoded by ATP11C or ATP11A. PMID 25947375.
- 1-Myristoylglycerophosphoethanolamine (C14:0 Pe) [extracellular] -> 1-Myristoylglycerophosphoethanolamine (C14:0 Pe) [cytosol]. Transport of 1-Myristoylglycerophosphoethanolamine (C14:0 Pe), Vescicular (EC 3.6.3.44, 3.6.3.1), no gene assigned. PMID 10856719.
- ATP [cytosol] + H2O [cytosol] + 1-Pentadecanoylglycerophosphoethanolamine (C15:0 Pe) [cytosol] -> ADP [cytosol] + H+ [cytosol] + Pi [cytosol] + 1-Pentadecanoylglycerophosphoethanolamine (C15:0 Pe) [extracellular]. Transport of 1-Pentadecanoylglycerophosphoethanolamine (C15:0 Pe) (EC 3.6.3.1), encoded by ATP11C or ATP11A. PMID 25947375.
- 1-Pentadecanoylglycerophosphoethanolamine (C15:0 Pe) [extracellular] -> 1-Pentadecanoylglycerophosphoethanolamine (C15:0 Pe) [cytosol]. Transport of 1-Pentadecanoylglycerophosphoethanolamine (C15:0 Pe), Vescicular (EC 3.6.3.44, 3.6.3.1), no gene assigned. PMID 10856719.
- ATP [cytosol] + H2O [cytosol] + 1-Hexadecenoylglycerophosphoethanolamine (C16:1 Pe, Delta 9) [cytosol] -> ADP [cytosol] + H+ [cytosol] + Pi [cytosol] + 1-Hexadecenoylglycerophosphoethanolamine (C16:1 Pe, Delta 9) [extracellular]. Transport of 1-Hexadecenoylglycerophosphoethanolamine (C16:1 Pe, Delta 9) (EC 3.6.3.1), encoded by ATP11C or ATP11A. PMID 25947375.
- 1-Hexadecenoylglycerophosphoethanolamine (C16:1 Pe, Delta 9) [extracellular] -> 1-Hexadecenoylglycerophosphoethanolamine (C16:1 Pe, Delta 9) [cytosol]. Transport of 1-Hexadecenoylglycerophosphoethanolamine (C16:1 Pe, Delta 9), Vescicular (EC 3.6.3.44, 3.6.3.1), no gene assigned. PMID 10856719.
- ATP [cytosol] + H2O [cytosol] + 1-Heptadecanoylglycerophosphoethanolamine (C17:0 Pe) [cytosol] -> ADP [cytosol] + H+ [cytosol] + Pi [cytosol] + 1-Heptadecanoylglycerophosphoethanolamine (C17:0 Pe) [extracellular]. Transport of 1-Heptadecanoylglycerophosphoethanolamine (C17:0 Pe) (EC 3.6.3.1), encoded by ATP11C or ATP11A. PMID 25947375.
- 1-Heptadecanoylglycerophosphoethanolamine (C17:0 Pe) [extracellular] -> 1-Heptadecanoylglycerophosphoethanolamine (C17:0 Pe) [cytosol]. Transport of 1-Heptadecanoylglycerophosphoethanolamine (C17:0 Pe), Vescicular (EC 3.6.3.44, 3.6.3.1), no gene assigned. PMID 10856719.
- ATP [cytosol] + H2O [cytosol] + 1-Eicosatrienoylglycerophosphoethanolamine (Delta 11, 14, 17), Lpe (20:3) [cytosol] -> ADP [cytosol] + H+ [cytosol] + Pi [cytosol] + 1-Eicosatrienoylglycerophosphoethanolamine (Delta 11, 14, 17), Lpe (20:3) [extracellular]. 1-Eicosatrienoylglycerophosphoethanolamine (Delta 11, 14, 17), Lpe (20:3) (EC 3.6.3.1), encoded by ATP11C or ATP11A. PMID 25947375.
- 1-Eicosatrienoylglycerophosphoethanolamine (Delta 11, 14, 17), Lpe (20:3) [extracellular] -> 1-Eicosatrienoylglycerophosphoethanolamine (Delta 11, 14, 17), Lpe (20:3) [cytosol]. 1-Eicosatrienoylglycerophosphoethanolamine (Delta 11, 14, 17), Lpe (20:3), Vescicular (EC 3.6.3.44, 3.6.3.1), no gene assigned. PMID 10856719.
- ATP [cytosol] + H2O [cytosol] + 1-Docosahexenoylglyceroethanolamine (Delta 4, 7, 10, 13, 16, 19), Lpe (22:6) [cytosol] -> ADP [cytosol] + H+ [cytosol] + Pi [cytosol] + 1-Docosahexenoylglyceroethanolamine (Delta 4, 7, 10, 13, 16, 19), Lpe (22:6) [extracellular]. Transport of 1-Docosahexenoylglyceroethanolamine (Delta 4, 7, 10, 13, 16, 19), Lpe (22:6) (EC 3.6.3.1), encoded by ATP11C or ATP11A. PMID 25947375.
- 1-Docosahexenoylglyceroethanolamine (Delta 4, 7, 10, 13, 16, 19), Lpe (22:6) [extracellular] -> 1-Docosahexenoylglyceroethanolamine (Delta 4, 7, 10, 13, 16, 19), Lpe (22:6) [cytosol]. Transport of 1-Docosahexenoylglyceroethanolamine (Delta 4, 7, 10, 13, 16, 19), Lpe (22:6), Vescicular (EC 3.6.3.44, 3.6.3.1), no gene assigned. PMID 10856719.
- ATP [cytosol] + H2O [cytosol] + 2-Linoleoylglycerophosphoethanolamine [cytosol] -> ADP [cytosol] + H+ [cytosol] + Pi [cytosol] + 2-Linoleoylglycerophosphoethanolamine [extracellular]. Transport of 2-Linoleoylglycerophosphoethanolamine (EC 3.6.3.1), encoded by ATP11C or ATP11A. PMID 25947375.
- 2-Linoleoylglycerophosphoethanolamine [extracellular] -> 2-Linoleoylglycerophosphoethanolamine [cytosol]. Transport of 2-Linoleoylglycerophosphoethanolamine, Vescicular (EC 3.6.3.44, 3.6.3.1), no gene assigned. PMID 10856719.
- ATP [cytosol] + H2O [cytosol] + 1-Arachidonoyl-Sn-Glycero-3-Phosphoethanolamine [cytosol] -> ADP [cytosol] + H+ [cytosol] + Pi [cytosol] + 1-Arachidonoyl-Sn-Glycero-3-Phosphoethanolamine [extracellular]. Transport of 1-Arachidonoyl-Sn-Glycero-3-Phosphoethanolamine (EC 3.6.3.1), encoded by ATP11C or ATP11A. PMID 25947375.
- 1-Arachidonoyl-Sn-Glycero-3-Phosphoethanolamine [extracellular] -> 1-Arachidonoyl-Sn-Glycero-3-Phosphoethanolamine [cytosol]. Transport of 1-Arachidonoyl-Sn-Glycero-3-Phosphoethanolamine, Vescicular (EC 3.6.3.44, 3.6.3.1), no gene assigned. PMID 10856719.
- ATP [cytosol] + H2O [cytosol] + 1-Dihomo-Linolenoylglycerophosphoethanolamine (20:3, Delta 8, 11, 14) [cytosol] -> ADP [cytosol] + H+ [cytosol] + Pi [cytosol] + 1-Dihomo-Linolenoylglycerophosphoethanolamine (20:3, Delta 8, 11, 14) [extracellular]. Transport of 1-Dihomo-Linolenoylglycerophosphoethanolamine (20:3, Delta 8, 11, 14) (EC 3.6.3.1), encoded by ATP11C or ATP11A. PMID 25947375.
- 1-Dihomo-Linolenoylglycerophosphoethanolamine (20:3, Delta 8, 11, 14) [extracellular] -> 1-Dihomo-Linolenoylglycerophosphoethanolamine (20:3, Delta 8, 11, 14) [cytosol]. Transport of 1-Dihomo-Linolenoylglycerophosphoethanolamine (20:3, Delta 8, 11, 14), Vescicular (EC 3.6.3.44, 3.6.3.1), no gene assigned. PMID 10856719.
- ATP [cytosol] + H2O [cytosol] + 1-Linoleoylglycerophosphoethanolamine (Delta 9,12) [cytosol] -> ADP [cytosol] + H+ [cytosol] + Pi [cytosol] + 1-Linoleoylglycerophosphoethanolamine (Delta 9,12) [extracellular]. Transport of 1-Linoleoylglycerophosphoethanolamine (Delta 9, 12) (EC 3.6.3.1), encoded by ATP11C or ATP11A. PMID 25947375.
- 1-Linoleoylglycerophosphoethanolamine (Delta 9,12) [extracellular] -> 1-Linoleoylglycerophosphoethanolamine (Delta 9,12) [cytosol]. Transport of 1-Linoleoylglycerophosphoethanolamine (Delta 9, 12), Vescicular (EC 3.6.3.44, 3.6.3.1), no gene assigned. PMID 10856719.
- ATP [cytosol] + H2O [cytosol] + 1-Palmitoylglycerophosphoethanolamine [cytosol] -> ADP [cytosol] + H+ [cytosol] + Pi [cytosol] + 1-Palmitoylglycerophosphoethanolamine [extracellular]. Transport of 1-Palmitoylglycerophosphoethanolamine (EC 3.6.3.1), encoded by ATP11C or ATP11A. PMID 25947375.
- 1-Palmitoylglycerophosphoethanolamine [extracellular] -> 1-Palmitoylglycerophosphoethanolamine [cytosol]. Transport of 1-Palmitoylglycerophosphoethanolamine, Vescicular (EC 3.6.3.1), no gene assigned. PMID 10856719.
- ATP [cytosol] + H2O [cytosol] + 1-Oleoylglycerophosphoethanolamine (Delta 9) [cytosol] -> ADP [cytosol] + H+ [cytosol] + Pi [cytosol] + 1-Oleoylglycerophosphoethanolamine (Delta 9) [extracellular]. Transport of 1-Oleoylglycerophosphoethanolamine (Delta 9) (EC 3.6.3.1), encoded by ATP11C or ATP11A. PMID 25947375.
- 1-Oleoylglycerophosphoethanolamine (Delta 9) [extracellular] -> 1-Oleoylglycerophosphoethanolamine (Delta 9) [cytosol]. Transport of 1-Oleoylglycerophosphoethanolamine (Delta 9), Vescicular (EC 3.6.3.1), no gene assigned. PMID 10856719.
- ATP [cytosol] + H2O [cytosol] + 1-Palmitoylglycerophosphocholine [cytosol] -> ADP [cytosol] + H+ [cytosol] + Pi [cytosol] + 1-Palmitoylglycerophosphocholine [extracellular]. Transport of 1-Palmitoylglycerophosphocholine (EC 3.6.3.44, 3.6.3.1), encoded by ATP8B1 or ATP10A or ATP8B2 or ABCA1 or ABCB4. PMID 9070263, 11355874, 25947375.
- 1-Palmitoylglycerophosphocholine [extracellular] -> 1-Palmitoylglycerophosphocholine [cytosol]. Transport of 1-Palmitoylglycerophosphocholine, Vescicular (EC 3.6.3.44, 3.6.3.1), no gene assigned. PMID 10856719.
- ATP [cytosol] + H2O [cytosol] + 1-Stearoylglycerophosphoethanolamine [cytosol] -> ADP [cytosol] + H+ [cytosol] + Pi [cytosol] + 1-Stearoylglycerophosphoethanolamine [extracellular]. Transport of 1-Stearoylglycerophosphoethanolamine (EC 3.6.3.1), encoded by ATP11C or ATP11A. PMID 25947375.
- 1-Stearoylglycerophosphoethanolamine [extracellular] -> 1-Stearoylglycerophosphoethanolamine [cytosol]. Transport of 1-Stearoylglycerophosphoethanolamine, Vescicular (EC 3.6.3.1), no gene assigned. PMID 10856719.
- Sm (D18:0/24:1), Sphingomyelin [cytosol] -> Sm (D18:0/24:1), Sphingomyelin [extracellular]. Transport of Sphingomyelin (D18:0/24:1), no gene assigned.
- Sm (D18:0/24:1), Sphingomyelin [extracellular] -> Sm (D18:0/24:1), Sphingomyelin [cytosol]. Transport of Sphingomyelin (D18:0/24:1) Vescicular Transport (EC 3.6.3.1), no gene assigned. PMID 11581500, 10856719.
- ATP [cytosol] + H2O [cytosol] + Sm (D18:0/24:1), Sphingomyelin [cytosol] -> ADP [cytosol] + H+ [cytosol] + Pi [cytosol] + Sm (D18:0/24:1), Sphingomyelin [extracellular]. Transport of Sphingomyelin (D18:0/24:1), Active Transport (EC 3.6.3.44), encoded by ABCC1 or ABCB1.
- Sm (D18:1/14:0), Sphingomyelin [cytosol] -> Sm (D18:1/14:0), Sphingomyelin [extracellular]. Transport of Sphingomyelin (D18:1/14:0), no gene assigned.
- Sm (D18:1/14:0), Sphingomyelin [extracellular] -> Sm (D18:1/14:0), Sphingomyelin [cytosol]. Transport of Sphingomyelin (D18:1/14:0), Vescicular Transport (EC 3.6.3.1), no gene assigned. PMID 11581500, 10856719.
- ATP [cytosol] + H2O [cytosol] + Sm (D18:1/14:0), Sphingomyelin [cytosol] -> ADP [cytosol] + H+ [cytosol] + Pi [cytosol] + Sm (D18:1/14:0), Sphingomyelin [extracellular]. Transport of Sphingomyelin (D18:1/14:0), Active Transport (EC 3.6.3.44), encoded by ABCC1 or ABCB1.
- Sm (D18:1/15:0), Sphingomyelin [cytosol] -> Sm (D18:1/15:0), Sphingomyelin [extracellular]. Transport of Sphingomyelin (D18:1/15:0), no gene assigned.
- Sm (D18:1/15:0), Sphingomyelin [extracellular] -> Sm (D18:1/15:0), Sphingomyelin [cytosol]. Transport of Sphingomyelin (D18:1/15:0), Vescicular Transport (EC 3.6.3.1), no gene assigned. PMID 11581500, 10856719.
- ATP [cytosol] + H2O [cytosol] + Sm (D18:1/15:0), Sphingomyelin [cytosol] -> ADP [cytosol] + H+ [cytosol] + Pi [cytosol] + Sm (D18:1/15:0), Sphingomyelin [extracellular]. Transport of Sphingomyelin (D18:1/15:0), Active Transport (EC 3.6.3.44), encoded by ABCC1 or ABCB1.
- Sm (D18:1/16:0), Sphingomyelin [cytosol] -> Sm (D18:1/16:0), Sphingomyelin [extracellular]. Transport of Sphingomyelin (D18:1/16:0), no gene assigned.
- Sm (D18:1/16:0), Sphingomyelin [extracellular] -> Sm (D18:1/16:0), Sphingomyelin [cytosol]. Transport of Sphingomyelin (D18:1/16:0), Vescicular Transport (EC 3.6.3.1), no gene assigned. PMID 11581500, 10856719.
- ATP [cytosol] + H2O [cytosol] + Sm (D18:1/16:0), Sphingomyelin [cytosol] -> ADP [cytosol] + H+ [cytosol] + Pi [cytosol] + Sm (D18:1/16:0), Sphingomyelin [extracellular]. Transport of Sphingomyelin (D18:1/16:0), Active Transport (EC 3.6.3.44), encoded by ABCC1 or ABCB1.
- Sm (D18:1/16:1), Sphingomyelin [cytosol] -> Sm (D18:1/16:1), Sphingomyelin [extracellular]. Transport of Sphingomyelin (D18:1/16:1), no gene assigned.
- Sm (D18:1/16:1), Sphingomyelin [extracellular] -> Sm (D18:1/16:1), Sphingomyelin [cytosol]. Transport of Sphingomyelin (D18:1/16:1), Vescicular Transport (EC 3.6.3.1), no gene assigned. PMID 11581500, 10856719.
- ATP [cytosol] + H2O [cytosol] + Sm (D18:1/16:1), Sphingomyelin [cytosol] -> ADP [cytosol] + H+ [cytosol] + Pi [cytosol] + Sm (D18:1/16:1), Sphingomyelin [extracellular]. Transport of Sphingomyelin (D18:1/16:1), Active Transport (EC 3.6.3.44), encoded by ABCC1 or ABCB1.
- Sm (D18:1/17:0), Sphingomyelin [cytosol] -> Sm (D18:1/17:0), Sphingomyelin [extracellular]. Transport of Sphingomyelin (D18:1/17:0) (EC 2.3.1.13), no gene assigned.
- Sm (D18:1/17:0), Sphingomyelin [extracellular] -> Sm (D18:1/17:0), Sphingomyelin [cytosol]. Transport of Sphingomyelin (D18:1/17:0), Vescicular (EC 3.6.3.1), no gene assigned. PMID 11581500, 10856719.
- ATP [cytosol] + H2O [cytosol] + Sm (D18:1/17:0), Sphingomyelin [cytosol] -> ADP [cytosol] + H+ [cytosol] + Pi [cytosol] + Sm (D18:1/17:0), Sphingomyelin [extracellular]. Transport of Sphingomyelin (D18:1/17:0), Active (EC 3.6.3.44), encoded by ABCC1 or ABCB1.
- Sm (D18:1/18:0), Sphingomyelin [cytosol] -> Sm (D18:1/18:0), Sphingomyelin [extracellular]. Transport of Sphingomyelin (D18:1/18:0), no gene assigned.
- Sm (D18:1/18:0), Sphingomyelin [extracellular] -> Sm (D18:1/18:0), Sphingomyelin [cytosol]. Transport of Sphingomyelin (D18:1/18:0), Vescicular, no gene assigned. PMID 11581500, 10856719.
- ATP [cytosol] + H2O [cytosol] + Sm (D18:1/18:0), Sphingomyelin [cytosol] -> ADP [cytosol] + H+ [cytosol] + Pi [cytosol] + Sm (D18:1/18:0), Sphingomyelin [extracellular]. Transport of Sphingomyelin (D18:1/18:0), Active (EC 3.6.3.44), encoded by ABCC1 or ABCB1.
- Sm (D18:1/18:1), Sphingomyelin [cytosol] -> Sm (D18:1/18:1), Sphingomyelin [extracellular]. Transport of Sphingomyelin (D18:1/18:1), no gene assigned.
- Sm (D18:1/18:1), Sphingomyelin [extracellular] -> Sm (D18:1/18:1), Sphingomyelin [cytosol]. Transport of Sphingomyelin (D18:1/18:1), Vescicular, no gene assigned. PMID 11581500, 10856719.
- ATP [cytosol] + H2O [cytosol] + Sm (D18:1/18:1), Sphingomyelin [cytosol] -> ADP [cytosol] + H+ [cytosol] + Pi [cytosol] + Sm (D18:1/18:1), Sphingomyelin [extracellular]. Transport of Sphingomyelin (D18:1/18:1), Active (EC 3.6.3.44), encoded by ABCC1 or ABCB1.
- Sm (D18:1/20:0), Sphingomyelin [cytosol] -> Sm (D18:1/20:0), Sphingomyelin [extracellular]. Transport of Sphingomyelin (D18:1/20:0), no gene assigned.
- Sm (D18:1/20:0), Sphingomyelin [extracellular] -> Sm (D18:1/20:0), Sphingomyelin [cytosol]. Transport of Sphingomyelin (D18:1/20:0), Vescicular, no gene assigned. PMID 11581500, 10856719.
- ATP [cytosol] + H2O [cytosol] + Sm (D18:1/20:0), Sphingomyelin [cytosol] -> ADP [cytosol] + H+ [cytosol] + Pi [cytosol] + Sm (D18:1/20:0), Sphingomyelin [extracellular]. Transport of Sphingomyelin (D18:1/20:0), Active (EC 3.6.3.44), encoded by ABCC1 or ABCB1.
- Sm (D18:1/20:1), Sphingomyelin [cytosol] -> Sm (D18:1/20:1), Sphingomyelin [extracellular]. Transport of Sphingomyelin (D18:1/20:1), no gene assigned.
- Sm (D18:1/20:1), Sphingomyelin [extracellular] -> Sm (D18:1/20:1), Sphingomyelin [cytosol]. Transport of Sphingomyelin (D18:1/20:1), Vescicular, no gene assigned. PMID 11581500, 10856719.
- ATP [cytosol] + H2O [cytosol] + Sm (D18:1/20:1), Sphingomyelin [cytosol] -> ADP [cytosol] + H+ [cytosol] + Pi [cytosol] + Sm (D18:1/20:1), Sphingomyelin [extracellular]. Transport of Sphingomyelin (D18:1/20:1), Active (EC 3.6.3.44), encoded by ABCC1 or ABCB1.
- Sm (D18:1/21:0), Sphingomyelin [cytosol] -> Sm (D18:1/21:0), Sphingomyelin [extracellular]. Transport of Sphingomyelin (D18:1/21:0), no gene assigned.
- Sm (D18:1/21:0), Sphingomyelin [extracellular] -> Sm (D18:1/21:0), Sphingomyelin [cytosol]. Transport of Sphingomyelin (D18:1/21:0), Vescicular, no gene assigned. PMID 11581500, 10856719.
- ATP [cytosol] + H2O [cytosol] + Sm (D18:1/21:0), Sphingomyelin [cytosol] -> ADP [cytosol] + H+ [cytosol] + Pi [cytosol] + Sm (D18:1/21:0), Sphingomyelin [extracellular]. Transport of Sphingomyelin (D18:1/21:0), Active (EC 3.6.3.44), encoded by ABCC1 or ABCB1.
- Sm (D18:1/22:0), Sphingomyelin [cytosol] -> Sm (D18:1/22:0), Sphingomyelin [extracellular]. Transport of Sphingomyelin (D18:1/22:0), no gene assigned.
- Sm (D18:1/22:0), Sphingomyelin [extracellular] -> Sm (D18:1/22:0), Sphingomyelin [cytosol]. Transport of Sphingomyelin (D18:1/22:0), Vescicular Transport, no gene assigned. PMID 11581500, 10856719.
- ATP [cytosol] + H2O [cytosol] + Sm (D18:1/22:0), Sphingomyelin [cytosol] -> ADP [cytosol] + H+ [cytosol] + Pi [cytosol] + Sm (D18:1/22:0), Sphingomyelin [extracellular]. Transport of Sphingomyelin (D18:1/22:0), Active Transport (EC 3.6.3.44), encoded by ABCC1 or ABCB1.
- Sm (D18:1/22:1), Sphingomyelin [cytosol] -> Sm (D18:1/22:1), Sphingomyelin [extracellular]. Transport of Sphingomyelin (D18:1/22:1) (EC 2.3.1.13), no gene assigned.
- Sm (D18:1/22:1), Sphingomyelin [extracellular] -> Sm (D18:1/22:1), Sphingomyelin [cytosol]. Transport of Sphingomyelin (D18:1/22:1), Vescicular, no gene assigned. PMID 11581500, 10856719.
- ATP [cytosol] + H2O [cytosol] + Sm (D18:1/22:1), Sphingomyelin [cytosol] -> ADP [cytosol] + H+ [cytosol] + Pi [cytosol] + Sm (D18:1/22:1), Sphingomyelin [extracellular]. Transport of Sphingomyelin (D18:1/22:1), Active (EC 3.6.3.44), encoded by ABCC1 or ABCB1.
- Sm (D18:1/23:0), Sphingomyelin [cytosol] -> Sm (D18:1/23:0), Sphingomyelin [extracellular]. Transport of Sphingomyelin (D18:1/23:0), no gene assigned.
- Sm (D18:1/23:0), Sphingomyelin [extracellular] -> Sm (D18:1/23:0), Sphingomyelin [cytosol]. Transport of Sphingomyelin (D18:1/23:0), Vescicular, no gene assigned. PMID 11581500, 10856719.
- ATP [cytosol] + H2O [cytosol] + Sm (D18:1/23:0), Sphingomyelin [cytosol] -> ADP [cytosol] + H+ [cytosol] + Pi [cytosol] + Sm (D18:1/23:0), Sphingomyelin [extracellular]. Transport of Sphingomyelin (D18:1/23:0), Active (EC 3.6.3.44), encoded by ABCC1 or ABCB1.
- Sm (D18:0/24:0), Sphingomyelin [cytosol] -> Sm (D18:0/24:0), Sphingomyelin [extracellular]. Transport of Sphingomyelin (D18:0/24:0), no gene assigned.
- Sm (D18:0/24:0), Sphingomyelin [extracellular] -> Sm (D18:0/24:0), Sphingomyelin [cytosol]. Transport of Sphingomyelin (D18:0/24:0), Vescicular Transport, no gene assigned. PMID 11581500, 10856719.
- ATP [cytosol] + H2O [cytosol] + Sm (D18:0/24:0), Sphingomyelin [cytosol] -> ADP [cytosol] + H+ [cytosol] + Pi [cytosol] + Sm (D18:0/24:0), Sphingomyelin [extracellular]. Transport of Sphingomyelin (D18:0/24:0), Active Transport (EC 3.6.3.44), encoded by ABCC1 or ABCB1.
- Sm (D18:0/25:0), Sphingomyelin [cytosol] -> Sm (D18:0/25:0), Sphingomyelin [extracellular]. Transport of Sphingomyelin (D18:0/25:0), no gene assigned.
- Sm (D18:0/25:0), Sphingomyelin [extracellular] -> Sm (D18:0/25:0), Sphingomyelin [cytosol]. Transport of Sphingomyelin (D18:0/25:0), Vescicular Transport, no gene assigned. PMID 11581500, 10856719.
- ATP [cytosol] + H2O [cytosol] + Sm (D18:0/25:0), Sphingomyelin [cytosol] -> ADP [cytosol] + H+ [cytosol] + Pi [cytosol] + Sm (D18:0/25:0), Sphingomyelin [extracellular]. Transport of Sphingomyelin (D18:0/25:0), Active Transport (EC 3.6.3.44), encoded by ABCC1 or ABCB1.
- 2-Hydroxy-Isocaproate [extracellular] -> 2-Hydroxy-Isocaproate [cytosol]. Transport of 2-Hydroxy-Isocaproate, Extracellular, Uptake (EC 3.6.3.44), no gene assigned.
- 2-Hydroxy-Isocaproate [cytosol] -> 2-Hydroxy-Isocaproate [extracellular]. Transport of 2-Hydroxy-Isocaproate, Extracellular, Secretion, no gene assigned.
- methylamine [cytosol] <-> methylamine [extracellular]. Facilitated Diffusion via Aquaporin into Extracellular Space (EC 3.6.3.44), encoded by AQP8. PMID 15948717.
- H+ [cytosol] + methylamine [extracellular] <-> H+ [extracellular] + methylamine [cytosol]. Transport via Proton Antiport (Ammonium Transporter Rh Type C Or Type B) into Extracellular Space, encoded by RHBG or RHCG.
- Na+ [extracellular] + hexadecenoylcarnitine(9) [extracellular] -> hexadecenoylcarnitine(9) [cytosol] + Na+ [cytosol]. Uptake via Octn2 Transporter into Extracellular Space, encoded by SLC1A5 or SLC22A5. PMID 9685390, 11306651.
- hexadecenoylcarnitine(9) [cytosol] <-> hexadecenoylcarnitine(9) [extracellular]. Passive Diffusion into Extracellular Space, no gene assigned. PMID 26037250.
- calcitriol [extracellular] -> calcitriol [cytosol]. Transport As Vitamin D, encoded by CD36 or ENSLAFG00000018200 or SCARB1.
- calcitriol [cytosol] -> calcitriol [extracellular]. Assumed Passive Diffusion into Extracellular Space, no gene assigned.
- apoB100 [cytosol] -> apoB100 [extracellular]. Transport of Apo B, Extracellular, no gene assigned.
- apoB100 [extracellular] -> apoB100 [cytosol]. Transport of Apo B, Extracellular, no gene assigned.
- apoC1 [cytosol] -> apoC1 [extracellular]. Transport of Apo C1, Extracellular, no gene assigned.
- apoC1 [extracellular] -> apoC1 [cytosol]. Transport of Apo C1, Extracellular, no gene assigned.
- apoC2 [cytosol] -> apoC2 [extracellular]. Transport of Apo C2, Extracellular, no gene assigned.
- apoC2 [extracellular] -> apoC2 [cytosol]. Transport of Apo C2, Extracellular, no gene assigned.
- apoC3 [cytosol] -> apoC3 [extracellular]. Transport of Apo C3, Extracellular, no gene assigned.
- apoC3 [extracellular] -> apoC3 [cytosol]. Transport of Apo C3, Extracellular, no gene assigned.
- apoE [cytosol] -> apoE [extracellular]. Transport of Apo E, Extracellular, no gene assigned.
- apoE [extracellular] -> apoE [cytosol]. Transport of Apo E, Extracellular, no gene assigned.
- ATP [cytosol] + H2O [cytosol] + omega-muricholic acid [cytosol] -> ADP [cytosol] + H+ [cytosol] + Pi [cytosol] + omega-muricholic acid [extracellular]. HMR_10082, encoded by ABCB11 or ABCC3. PMID 17404808, 19498215.
- 2 Na+ [extracellular] + omega-muricholic acid [extracellular] -> 2 Na+ [cytosol] + omega-muricholic acid [cytosol]. HMR_10118, encoded by SLC10A1. PMID 17404808, 19498215.
- ATP [cytosol] + H2O [cytosol] + hyocholic acid [cytosol] -> ADP [cytosol] + H+ [cytosol] + Pi [cytosol] + hyocholic acid [extracellular]. HMR_10103, encoded by ABCB11 or ABCC3. PMID 17404808, 19498215.
- 2 Na+ [extracellular] + hyocholic acid [extracellular] -> 2 Na+ [cytosol] + hyocholic acid [cytosol]. HMR_10119, encoded by SLC10A1. PMID 17404808, 19498215.
- ATP [cytosol] + H2O [cytosol] + dehydrocholic acid [cytosol] -> ADP [cytosol] + H+ [cytosol] + Pi [cytosol] + dehydrocholic acid [extracellular]. HMR_10110, encoded by ABCB11 or ABCC3. PMID 17404808, 19498215.
- 2 Na+ [extracellular] + dehydrocholic acid [extracellular] -> 2 Na+ [cytosol] + dehydrocholic acid [cytosol]. HMR_10120, encoded by SLC10A1. PMID 17404808, 19498215.
- ATP [cytosol] + H2O [cytosol] + tauro-hyodeoxycholic acid [cytosol] -> ADP [cytosol] + H+ [cytosol] + Pi [cytosol] + tauro-hyodeoxycholic acid [extracellular]. HMR_10125, encoded by ABCB11 or ABCC3. PMID 17404808, 19498215.
- 2 Na+ [extracellular] + tauro-hyodeoxycholic acid [extracellular] -> 2 Na+ [cytosol] + tauro-hyodeoxycholic acid [cytosol]. HMR_10127, encoded by SLC10A1. PMID 17404808, 19498215.
Boundary reactions, extracellular, both ways: lathosterol.

Subsystem: Transport reactions